Organism: Candidatus Cytomitobacter primus, genome GCF_951805245.1 (Alphaproteobacteria); 1 of 15 orthologous groups of one pathway present.

- NuoL, Membrane H+-translocase/NADH:ubiquinone oxidoreductase subunit 5 (chain L)/Multisubunit Na+/H+ antiporter, MnhA subunit (COG1009; EC 7.1.1.2): QQM06_RS02580 (WP_284442949.1, 597 aa)
  a ubiquinone + NADH + 5 H(+)(in) = a ubiquinol + NAD(+) + 4 H(+)(out)
Not found in this genome: NuoB (COG0377), NuoD (COG0649), NuoK (COG0713), NuoA (COG0838), NuoJ (COG0839), NuoC (COG0852), NuoH (COG1005), NuoN (COG1007), NuoM (COG1008), NuoG (COG1034), NuoI (COG1143), NuoF (COG1894), NuoE (COG1905), NDUFA12 (COG3761)

Pathway or system: NADH dehydrogenase.
